Protein modification > glycosylation > N-linked glycosylation > dolichol-phosphate-glucose synthase (ALG5)
Triticum turgidum, MapMan bin assignment (PLAZA 5.0)

Identifier: 18.1.1.3
Parent bin: Protein modification > glycosylation > N-linked glycosylation

Genes assigned to this bin (1):
- TRITD5Av1G233410
